Organism: Eggerthella guodeyinii. Proteins placed by automatic annotation (unreviewed entries).

Sub-pathway: AMP from IMP
Step 1 of 2: adenylosuccinate synthase (EC 6.3.4.4). Genes: purA (GJG86_04560, A0A6N7RKC3)
  IMP + L-aspartate + GTP = N(6)-(1,2-dicarboxyethyl)-AMP + GDP + phosphate + 2 H(+) [RHEA:15753]
Step 2 of 2: adenylosuccinate lyase (EC 4.3.2.2). Genes: GJG86_08340 (A0A6N7RNN3)
  N(6)-(1,2-dicarboxyethyl)-AMP = fumarate + AMP [RHEA:16853]
  (2S)-2-[5-amino-1-(5-phospho-beta-D-ribosyl)imidazole-4-carboxamido]succinate = 5-amino-1-(5-phospho-beta-D-ribosyl)imidazole-4-carboxamide + fumarate [RHEA:23920]

Pathway: AMP biosynthesis via de novo pathway (purine metabolism) in Eggerthella guodeyinii.
